Organism: Terrihabitans soli. Proteins placed by automatic annotation (unreviewed entries).

Member: ribonucleoside-diphosphate reductase (EC 1.17.4.1). Genes: nrdA (IZ6_30770, A0A6S6QYJ0), nrdB (IZ6_30760, A0A6S6QZ84)
  a 2'-deoxyribonucleoside 5'-diphosphate + [thioredoxin]-disulfide + H2O = a ribonucleoside 5'-diphosphate + [thioredoxin]-dithiol [RHEA:23252]
Other members. Genes: IZ6_24830 (A0A6S6QYS9)

Pathway: DNA replication (genetic information processing) in Terrihabitans soli.
